Riboflavin biosynthesis in Trichoderma gamsii

Class: Cofactor biosynthesis. Proteins placed by automatic annotation (unreviewed entries).

Sub-pathway: 2-hydroxy-3-oxobutyl phosphate from D-ribulose 5-phosphate
Step 1 of 1: 3,4-dihydroxy-2-butanone-4-phosphate synthase (EC 4.1.99.12). Genes: TGAM01_v202623 (A0A0W7VR62)
  D-ribulose 5-phosphate = (2S)-2-hydroxy-3-oxobutyl phosphate + formate + H(+) [RHEA:18457]

Sub-pathway: riboflavin from 2-hydroxy-3-oxobutyl phosphate and 5-amino-6-(D-ribitylamino)uracil
Step 1 of 2: 6,7-dimethyl-8-ribityllumazine synthase (EC 2.5.1.78). Genes: TGAM01_v205102 (A0A0W7VFC3)
  (2S)-2-hydroxy-3-oxobutyl phosphate + 5-amino-6-(D-ribitylamino)uracil = 6,7-dimethyl-8-(1-D-ribityl)lumazine + phosphate + 2 H2O + H(+) [RHEA:26152]
